Target: A6J943
Organism: Rattus norvegicus (translated from human by orthology)
Evidence: text mining, prediction, high-throughput screens or automatic expansion of pathway diagrams; not curated as such by hand
Identifier: A6J943

Text-mined or predicted regulation:
- Transcription factors without a cited paper, each regulates transcription of A6J943: A0A8I5ZJF5, Rara [ReMap, DoRothEA confidence D]; Egr1, Ets1, Fos, Mitf [PAZAR, DoRothEA confidence D]; Gata3, Tfap2c [JASPAR, PAZAR, DoRothEA confidence C]; Nrf1 [ENCODE-proximal, JASPAR, ReMap, DoRothEA confidence C]